Pathway: Glycerophospholipid metabolism - Bombiscardovia nodaiensis
KEGG pathway bnk00564
Organism: Bombiscardovia nodaiensis (Prokaryotes > Bacteria > Actinomycetota > Bombiscardovia)
Genes are placed on KEGG's reference pathway by orthology. The organism may not use every step.
Only part of this genome's gene assignments is listed here.
Class: Metabolism > Lipid metabolism

[Reactions]
- Phosphatidate => CDP-diacylglycerol. CTP + Phosphatidate <=> Diphosphate + CDP-diacylglycerol (R01799, EC 2.7.7.41). Catalysed by phosphatidate cytidylyltransferase: cdsA (KIM372_09130).
- sn-Glycero-3-phosphocholine => sn-Glycerol 3-phosphate + Choline. sn-Glycero-3-phosphocholine + H2O <=> Choline + sn-Glycerol 3-phosphate (R01030, EC 3.1.4.46). Catalysed by glycerophosphoryl diester phosphodiesterase: KIM372_04570.
- sn-Glycerol 3-phosphate <=> Glycerone phosphate. sn-Glycerol 3-phosphate + NAD+ <=> Glycerone phosphate + NADH + H+ (R00842, EC 1.1.1.94). Catalysed by glycerol-3-phosphate dehydrogenase (NAD(P)+): gpsA (KIM372_14770).
- sn-Glycerol 3-phosphate <=> Glycerone phosphate. sn-Glycerol 3-phosphate + NADP+ <=> Glycerone phosphate + NADPH + H+ (R00844, EC 1.1.1.94). Catalysed by glycerol-3-phosphate dehydrogenase (NAD(P)+): gpsA.
- sn-Glycero-3-phosphoethanolamine => Ethanolamine + sn-Glycerol 3-phosphate. sn-Glycero-3-phosphoethanolamine + H2O <=> Ethanolamine + sn-Glycerol 3-phosphate (R01470, EC 3.1.4.46). Catalysed by glycerophosphoryl diester phosphodiesterase: KIM372_04570.
- CDP-diacylglycerol => Phosphatidylglycerophosphate. CDP-diacylglycerol + sn-Glycerol 3-phosphate <=> CMP + Phosphatidylglycerophosphate (R01801, EC 2.7.8.5). Catalysed by CDP-diacylglycerol---glycerol-3-phosphate 3-phosphatidyltransferase: pgsA3 (KIM372_10830).
- CDP-diacylglycerol + Phosphatidylglycerol => Cardiolipin. Phosphatidylglycerol + CDP-diacylglycerol <=> Cardiolipin + CMP (R02030, EC 2.7.8.41). Catalysed by cardiolipin synthase (CMP-forming): pgsA (KIM372_09170).

[Other genes on the map]
- pldB (KIM372_00740): lysophospholipase [K01048; EC 3.1.1.5]
